Pathway: Aminoacyl-tRNA biosynthesis - Cronobacter sakazakii ES15
KEGG pathway csk00970
Organism: Cronobacter sakazakii ES15 (Prokaryotes > Bacteria > Enterobacteria > Cronobacter)
Genes are placed on KEGG's reference pathway by orthology. The organism may not use every step.
Class: Genetic Information Processing > Translation

## Reactions
* L-Tyrosine => L-Tyrosyl-tRNA(Tyr). ATP + L-Tyrosine + tRNA(Tyr) <=> AMP + Diphosphate + L-Tyrosyl-tRNA(Tyr) (R02918, EC 6.1.1.1). Catalysed by tyrosyl-tRNA synthetase: tyrS (ES15_2148).
* L-Alanine => L-Alanyl-tRNA. ATP + L-Alanine + tRNA(Ala) <=> AMP + Diphosphate + L-Alanyl-tRNA (R03038, EC 6.1.1.7). Catalysed by alanyl-tRNA synthetase: alaS (ES15_0827).
* L-Arginine => L-Arginyl-tRNA(Arg). ATP + L-Arginine + tRNA(Arg) <=> AMP + Diphosphate + L-Arginyl-tRNA(Arg) (R03646, EC 6.1.1.19). Catalysed by arginyl-tRNA synthetase: argS (ES15_1575).
* L-Asparagine => L-Asparaginyl-tRNA(Asn). ATP + L-Asparagine + tRNA(Asn) <=> AMP + Diphosphate + L-Asparaginyl-tRNA(Asn) (R03648, EC 6.1.1.22). Catalysed by asparaginyl-tRNA synthetase: asnS (ES15_2509).
* L-Cysteine => L-Cysteinyl-tRNA(Cys). ATP + L-Cysteine + tRNA(Cys) <=> AMP + Diphosphate + L-Cysteinyl-tRNA(Cys) (R03650, EC 6.1.1.16). Catalysed by cysteinyl-tRNA synthetase: cysS (ES15_2851).
* L-Glutamine => Glutaminyl-tRNA. ATP + L-Glutamine + tRNA(Gln) <=> AMP + Diphosphate + Glutaminyl-tRNA (R03652, EC 6.1.1.18). Catalysed by glutaminyl-tRNA synthetase: glnS (ES15_2739).
* Glycine => Glycyl-tRNA(Gly). ATP + Glycine + tRNA(Gly) <=> AMP + Diphosphate + Glycyl-tRNA(Gly) (R03654, EC 6.1.1.14). Catalysed by glycyl-tRNA synthetase alpha chain: glyQ (ES15_0139); glycyl-tRNA synthetase beta chain: glyS (ES15_0140).
* L-Histidine => L-Histidyl-tRNA(His). ATP + L-Histidine + tRNA(His) <=> AMP + Diphosphate + L-Histidyl-tRNA(His) (R03655, EC 6.1.1.21). Catalysed by histidyl-tRNA synthetase: hisS (ES15_1014).
* L-Isoleucine => L-Isoleucyl-tRNA(Ile). ATP + L-Isoleucine + tRNA(Ile) <=> AMP + Diphosphate + L-Isoleucyl-tRNA(Ile) (R03656, EC 6.1.1.5). Catalysed by isoleucyl-tRNA synthetase: ES15_3292.
* L-Leucine => L-Leucyl-tRNA. ATP + L-Leucine + tRNA(Leu) <=> AMP + Diphosphate + L-Leucyl-tRNA (R03657, EC 6.1.1.4). Catalysed by leucyl-tRNA synthetase: leuS (ES15_2758).
* L-Lysine => L-Lysyl-tRNA. ATP + L-Lysine + tRNA(Lys) <=> AMP + Diphosphate + L-Lysyl-tRNA (R03658, EC 6.1.1.6). Catalysed by lysyl-tRNA synthetase, class II: lysS (ES15_0714).
* L-Methionine => L-Methionyl-tRNA. ATP + L-Methionine + tRNA(Met) <=> AMP + Diphosphate + L-Methionyl-tRNA (R03659, EC 6.1.1.10). Catalysed by methionyl-tRNA synthetase: metG (ES15_1356).
* L-Methionyl-tRNA + 10-Formyltetrahydrofolate <=> Tetrahydrofolate + N-Formylmethionyl-tRNA (R03940, EC 2.1.2.9). Catalysed by methionyl-tRNA formyltransferase: fmt (ES15_0362).
* L-Phenylalanine => L-Phenylalanyl-tRNA(Phe). ATP + L-Phenylalanine + tRNA(Phe) <=> AMP + Diphosphate + L-Phenylalanyl-tRNA(Phe) (R03660, EC 6.1.1.20). Catalysed by phenylalanyl-tRNA synthetase alpha chain: pheS (ES15_2271); phenylalanyl-tRNA synthetase beta chain: pheT (ES15_2270).
* L-Proline => L-Prolyl-tRNA(Pro). ATP + L-Proline + tRNA(Pro) <=> AMP + Diphosphate + L-Prolyl-tRNA(Pro) (R03661, EC 6.1.1.15). Catalysed by prolyl-tRNA synthetase: proS (ES15_3135).
* L-Serine => L-Seryl-tRNA(Ser). ATP + L-Serine + tRNA(Ser) <=> AMP + Diphosphate + L-Seryl-tRNA(Ser) (R03662, EC 6.1.1.11). Catalysed by seryl-tRNA synthetase: serS (ES15_2541).
* L-Threonine => L-Threonyl-tRNA(Thr). ATP + L-Threonine + tRNA(Thr) <=> AMP + Diphosphate + L-Threonyl-tRNA(Thr) (R03663, EC 6.1.1.3). Catalysed by threonyl-tRNA synthetase: thrS (ES15_2275).
* L-Tryptophan => L-Tryptophanyl-tRNA(Trp). ATP + L-Tryptophan + tRNA(Trp) <=> AMP + Diphosphate + L-Tryptophanyl-tRNA(Trp) (R03664, EC 6.1.1.2). Catalysed by tryptophanyl-tRNA synthetase: trpS (ES15_0286).
* L-Valine => L-Valyl-tRNA(Val). ATP + L-Valine + tRNA(Val) <=> AMP + Diphosphate + L-Valyl-tRNA(Val) (R03665, EC 6.1.1.9). Catalysed by valyl-tRNA synthetase: ES15_3426.
* L-Aspartate => L-Aspartyl-tRNA(Asp). tRNA(Asp) + L-Aspartate + ATP <=> L-Aspartyl-tRNA(Asp) + Diphosphate + AMP (R05577, EC 6.1.1.12). Catalysed by aspartyl-tRNA synthetase: aspS (ES15_1589).
* L-Glutamate => L-Glutamyl-tRNA(Glu). tRNA(Glu) + L-Glutamate + ATP <=> L-Glutamyl-tRNA(Glu) + Diphosphate + AMP (R05578, EC 6.1.1.17). Catalysed by glutamyl-tRNA synthetase: gltX (ES15_1104).
* L-Serine => L-Seryl-tRNA(Sec). ATP + L-Serine + tRNA(Sec) <=> AMP + Diphosphate + L-Seryl-tRNA(Sec) (R08218, EC 6.1.1.11). Catalysed by seryl-tRNA synthetase: serS.
* L-Seryl-tRNA(Sec) => L-Selenocysteinyl-tRNA(Sec). L-Seryl-tRNA(Sec) + Selenophosphoric acid <=> L-Selenocysteinyl-tRNA(Sec) + Orthophosphate (R08219, EC 2.9.1.1). Catalysed by L-seryl-tRNA(Ser) seleniumtransferase: selA1 (ES15_0549), selA2 (ES15_3788).

## Other genes on the map
* ES15_3926: tRNA-Ala [K14218]
* ES15_4046: tRNA-Ala [K14218]
* ES15_4051: tRNA-Ala [K14218]
* ES15_3996: tRNA-Arg [K14219]
* ES15_4001: tRNA-Arg [K14219]
* ES15_4006: tRNA-Arg [K14219]
* ES15_4011: tRNA-Arg [K14219]
* ES15_4056: tRNA-Arg [K14219]
* ES15_4201: tRNA-Arg [K14219]
* ES15_4301: tRNA-Arg [K14219]
* ES15_4066: tRNA-Asn [K14220]
* ES15_4071: tRNA-Asn [K14220]
* ES15_4076: tRNA-Asn [K14220]
* ES15_4081: tRNA-Asn [K14220]
* ES15_4211: tRNA-Asp [K14221]
* ES15_4216: tRNA-Asp [K14221]
* ES15_4311: tRNA-Asp [K14221]
* ES15_4096: tRNA-Cys [K14222]
* ES15_4176: tRNA-Gln [K14223]
* ES15_4181: tRNA-Gln [K14223]
* ES15_4191: tRNA-Gln [K14223]
* ES15_4196: tRNA-Gln [K14223]
* ES15_3941: tRNA-Glu [K14224]
* ES15_4021: tRNA-Glu [K14224]
* ES15_4221: tRNA-Glu [K14224]
* ES15_4256: tRNA-Glu [K14224]
* ES15_4281: tRNA-Glu [K14224]
* ES15_4316: tRNA-Glu [K14224]
* ES15_3951: tRNA-Gly [K14225]
* ES15_3956: tRNA-Gly [K14225]
* ES15_3961: tRNA-Gly [K14225]
* ES15_3976: tRNA-Gly [K14225]
* ES15_4091: tRNA-Gly [K14225]
* ES15_4266: tRNA-Gly [K14225]
* ES15_4296: tRNA-His [K14226]
* ES15_3921: tRNA-Ile [K14227]
* ES15_4101: tRNA-Leu [K14228]
* ES15_4171: tRNA-Leu [K14228]
* ES15_4226: tRNA-Leu [K14228]
* ES15_4231: tRNA-Leu [K14228]
* ES15_4236: tRNA-Leu [K14228]
* ES15_4246: tRNA-Leu [K14228]
* ES15_4291: tRNA-Leu [K14228]
* ES15_4026: tRNA-Lys [K14229]
* ES15_4141: tRNA-Lys [K14229]
* ES15_4146: tRNA-Lys [K14229]
* ES15_4151: tRNA-Lys [K14229]
* ES15_4161: tRNA-Lys [K14229]
* ES15_3971: tRNA-Met [K14230]
* ES15_3981: tRNA-Met [K14230]
* ES15_3986: tRNA-Met [K14230]
* ES15_4166: tRNA-Met [K14230]
* ES15_4186: tRNA-Met [K14230]
* ES15_4241: tRNA-Met [K14230]
* ES15_3946: tRNA-Phe [K14231]
* ES15_3966: tRNA-Phe [K14231]
* ES15_3936: tRNA-Pro [K14232]
* ES15_4061: tRNA-Pro [K14232]
* ES15_4286: tRNA-Pro [K14232]
* ES15_3991: tRNA-Ser [K14233]
* ES15_4086: tRNA-Ser [K14233]
* ES15_4126: tRNA-Ser [K14233]
* ES15_4131: tRNA-Ser [K14233]
* ES15_4136: tRNA-Ser [K14233]
* ES15_4206: tRNA-Thr [K14234]
* ES15_4251: tRNA-Thr [K14234]
* ES15_4261: tRNA-Thr [K14234]
* ES15_4276: tRNA-Thr [K14234]
* ES15_4306: tRNA-Trp [K14235]
* ES15_4106: tRNA-Tyr [K14236]
* ES15_4111: tRNA-Tyr [K14236]
* ES15_4271: tRNA-Tyr [K14236]
* ES15_4031: tRNA-Val [K14237]
* ES15_4036: tRNA-Val [K14237]
* ES15_4041: tRNA-Val [K14237]
* ES15_4116: tRNA-Val [K14237]
* ES15_4121: tRNA-Val [K14237]
* ES15_4156: tRNA-Val [K14237]
* ES15_3931: tRNA-Sec [K14238]
